Cpxm2
Organism: Mus musculus (translated from human by orthology)
Evidence: text mining, prediction, high-throughput screens or automatic expansion of pathway diagrams; not curated as such by hand
Identifier: A0A0R4J0C4

Text-mined or predicted regulation:
- Runx1 regulates transcription of Cpxm2 [PAZAR, DoRothEA confidence D; PMID 20019798]
- Transcription factors without a cited paper, each regulates transcription of Cpxm2: Ctcf, Egr1, Esr1, Fos, Foxa1, Gata2, Gata3, Hnf4a, Prdm14, Sox2, Stat1, Tfap2c [PAZAR, DoRothEA confidence D]; Tcf4 [ReMap, DoRothEA confidence D]